Organism: Gloeocapsopsis dulcis AAB1, genome GCA_032163395.1 (Cyanobacteriota); 32 of 33 orthologous groups of one pathway present.

- RplA, Ribosomal protein L1 (COG0081): P0S91_16310 (WNN87866.1, 237 aa)
- RplB, Ribosomal protein L2 (COG0090): P0S91_18830 (WNN88328.1, 287 aa)
- RplC, Ribosomal protein L3 (COG0087): P0S91_18815 (WNN88325.1, 208 aa)
- RplD, Ribosomal protein L4 (COG0088): P0S91_18820 (WNN88326.1, 210 aa)
- RplE, Ribosomal protein L5 (COG0094): P0S91_18875 (WNN88337.1, 181 aa)
- RplF, Ribosomal protein L6P/L9E (COG0097): P0S91_18885 (WNN88339.1, 179 aa)
- RplI, Ribosomal protein L9 (COG0359): P0S91_01450 (WNN89789.1, 152 aa)
- RplJ, Ribosomal protein L10 (COG0244): P0S91_16315 (WNN87867.1, 185 aa)
- RplK, Ribosomal protein L11 (COG0080): P0S91_16305 (WNN87865.1, 141 aa)
- RplL, Ribosomal protein L7/L12 (COG0222): P0S91_16320 (WNN87868.1, 131 aa)
- RplM, Ribosomal protein L13 (COG0102): P0S91_18950 (WNN88352.1, 150 aa)
- RplN, Ribosomal protein L14 (COG0093): P0S91_18865 (WNN88335.1, 122 aa)
- RplO, Ribosomal protein L15 (COG0200): P0S91_18900 (WNN88342.1, 151 aa)
- RplP, Ribosomal protein L16/L10AE (COG0197): P0S91_18850 (WNN88332.1, 139 aa)
- RplQ, Ribosomal protein L17 (COG0203): P0S91_18940 (WNN88350.1, 116 aa)
- RplR, Ribosomal protein L18 (COG0256): P0S91_18890 (WNN88340.1, 120 aa)
- RplS, Ribosomal protein L19 (COG0335): P0S91_16285 (WNN87863.1, 120 aa)
- RplT, Ribosomal protein L20 (COG0292): P0S91_23435 (WNN89166.1, 118 aa)
- RplU, Ribosomal protein L21 (COG0261): P0S91_12460 (WNN91824.1, 139 aa)
- RplV, Ribosomal protein L22 (COG0091): P0S91_18840 (WNN88330.1, 122 aa)
- RplW, Ribosomal protein L23 (COG0089): P0S91_18825 (WNN88327.1, 104 aa)
- RplX, Ribosomal protein L24 (COG0198): P0S91_18870 (WNN88336.1, 118 aa)
- RplY, Ribosomal protein L25 (general stress protein Ctc) (COG1825): P0S91_03020 (WNN90089.1, 223 aa)
- RpmA, Ribosomal protein L27 (COG0211): P0S91_12465 (WNN91825.1, 96 aa)
- RpmB, Ribosomal protein L28 (COG0227): P0S91_21145 (WNN88749.1, 78 aa)
- RpmC, Ribosomal protein L29 (COG0255): P0S91_18855 (WNN88333.1, 76 aa)
- RpmE, Ribosomal protein L31 (COG0254): P0S91_18960 (WNN88354.1, 79 aa)
- RpmF, Ribosomal protein L32 (COG0333): P0S91_11250 (WNN91602.1, 58 aa)
- RpmG, Ribosomal protein L33 (COG0267): P0S91_12695 (WNN87199.1, 64 aa)
- RpmH, Ribosomal protein L34 (COG0230): P0S91_01370 (WNN89774.1, 44 aa)
- RpmI, Ribosomal protein L35 (COG0291): P0S91_23430 (WNN89165.1, 65 aa)
- RpmJ, Ribosomal protein L36 (COG0257): P0S91_18920 (WNN88346.1, 37 aa)
Not found in this genome: RpmD (COG1841)

Pathway or system: Ribosome 50S subunit.
